UDP-N-acetyl-alpha-D-glucosamine biosynthesis in Rhizobium rosettiformans

Class: Nucleotide-sugar biosynthesis. Proteins placed by automatic annotation (unreviewed entries).

Sub-pathway: UDP-N-acetyl-alpha-D-glucosamine from N-acetyl-alpha-D-glucosamine 1-phosphate
Step 1 of 1: UDP-N-acetylglucosamine diphosphorylase (EC 2.7.7.23); glucosamine-1-phosphate N-acetyltransferase (EC 2.3.1.157). Genes: glmU (HNR26_002414, A0A7W8HSE0)
  N-acetyl-alpha-D-glucosamine 1-phosphate + UTP + H(+) = UDP-N-acetyl-alpha-D-glucosamine + diphosphate [RHEA:13509]
  alpha-D-glucosamine 1-phosphate + acetyl-CoA = N-acetyl-alpha-D-glucosamine 1-phosphate + CoA + H(+) [RHEA:13725]
